Pathway: Folate transport and metabolism - Bradyrhizobium xenonodulans
KEGG pathway bxn04981
Organism: Bradyrhizobium xenonodulans (Prokaryotes > Bacteria > Alphaproteobacteria > Bradyrhizobium)
Projected from a reference pathway through KEGG orthologs, so not all of it need apply to this organism.
Only part of this genome's gene assignments is listed here.
Class: Organismal Systems > Digestive system

## Genes
- metH (I3J27_35875): 5-methyltetrahydrofolate--homocysteine methyltransferase [K00548; EC 2.1.1.13]
- I3J27_21710: serine hydroxymethyltransferase [K00600; EC 2.1.2.1]
